Glycerolipid metabolism in Lachancea thermotolerans (part 4 of 5)
Subsystem of ecModel_batch_curated (Yeast-Species-GEMs, ec_Lachancea_thermotolerans_GEM), a genome-scale metabolic model of Lachancea thermotolerans. It holds 572 reactions and 29 genes.

405. TAG lipase (1-16:0, 2-16:1, 3-16:1), lipid particle (No1)
   4.3862e-09 prot_C5DIF8 [cytoplasm] + pmet_r_3265 [lipid particle] => H+ [lipid particle] + palmitoleate [lipid particle] + diglyceride (1-16:0, 2-16:1) [lipid particle]
   Genes: LDH1

406. diacylglycerol acyltransferase (1-16:0, 2-16:1, 3-18:0), lipid particle, EC 2.3.1.20, 2.3.1.22
   stearoyl-CoA + diglyceride (1-16:0, 2-16:1) => CoA + triglyceride (1-16:0, 2-16:1, 3-18:0)  (lipid particle)
   Genes: DGA1

407. TAG lipase (1-16:0, 2-16:1, 3-18:0), lipid particle (arm)
   triglyceride (1-16:0, 2-16:1, 3-18:0) + H2O => pmet_r_3266  (lipid particle)
   Genes: LDH1 or TGL4 or TGL3 or TGL5

408. TAG lipase (1-16:0, 2-16:1, 3-18:0), lipid particle (No1)
   4.3862e-09 prot_C5DIF8 [cytoplasm] + pmet_r_3266 [lipid particle] => H+ [lipid particle] + stearate [lipid particle] + diglyceride (1-16:0, 2-16:1) [lipid particle]
   Genes: LDH1

409. diacylglycerol acyltransferase (1-16:0, 2-16:1, 3-18:1), lipid particle, EC 2.3.1.20, 2.3.1.22
   oleoyl-CoA + diglyceride (1-16:0, 2-16:1) => CoA + triglyceride (1-16:0, 2-16:1, 3-18:1)  (lipid particle)
   Genes: DGA1

410. TAG lipase (1-16:0, 2-16:1, 3-18:1), lipid particle (arm)
   triglyceride (1-16:0, 2-16:1, 3-18:1) + H2O => pmet_r_3267  (lipid particle)
   Genes: LDH1 or TGL4 or TGL3 or TGL5

411. TAG lipase (1-16:0, 2-16:1, 3-18:1), lipid particle (No1)
   4.3862e-09 prot_C5DIF8 [cytoplasm] + pmet_r_3267 [lipid particle] => H+ [lipid particle] + oleate [lipid particle] + diglyceride (1-16:0, 2-16:1) [lipid particle]
   Genes: LDH1

412. DAG lipase (1-16:0, 2-16:1), lipid particle, EC 3.1.1.3
   diglyceride (1-16:0, 2-16:1) + H2O => H+ + palmitoleate + 1-monoglyceride (16:0)  (lipid particle)
   Genes: TGL3

413. MAG lipase (1-16:0), lipid particle, EC 3.1.1.23
   H2O + 1-monoglyceride (16:0) => H+ + palmitate + glycerol  (lipid particle)
   Genes: YJU3

414. TAG lipase (1-16:0, 2-16:1, 3-18:1), lipid particle (No2)
   4.3862e-09 prot_C5DJP9 [cytoplasm] + pmet_r_3267 [lipid particle] => H+ [lipid particle] + oleate [lipid particle] + diglyceride (1-16:0, 2-16:1) [lipid particle]
   Genes: TGL4

415. TAG lipase (1-16:0, 2-16:1, 3-18:1), lipid particle (No3)
   4.3862e-09 prot_C5DDA2 [cytoplasm] + pmet_r_3267 [lipid particle] => H+ [lipid particle] + oleate [lipid particle] + diglyceride (1-16:0, 2-16:1) [lipid particle]
   Genes: TGL3

416. TAG lipase (1-16:0, 2-16:1, 3-18:0), lipid particle (No2)
   4.3862e-09 prot_C5DJP9 [cytoplasm] + pmet_r_3266 [lipid particle] => H+ [lipid particle] + stearate [lipid particle] + diglyceride (1-16:0, 2-16:1) [lipid particle]
   Genes: TGL4

417. TAG lipase (1-16:0, 2-16:1, 3-18:0), lipid particle (No3)
   4.3862e-09 prot_C5DDA2 [cytoplasm] + pmet_r_3266 [lipid particle] => H+ [lipid particle] + stearate [lipid particle] + diglyceride (1-16:0, 2-16:1) [lipid particle]
   Genes: TGL3

418. TAG lipase (1-16:0, 2-16:1, 3-16:1), lipid particle (No2)
   4.3862e-09 prot_C5DJP9 [cytoplasm] + pmet_r_3265 [lipid particle] => H+ [lipid particle] + palmitoleate [lipid particle] + diglyceride (1-16:0, 2-16:1) [lipid particle]
   Genes: TGL4

419. TAG lipase (1-16:0, 2-16:1, 3-16:1), lipid particle (No3)
   4.3862e-09 prot_C5DDA2 [cytoplasm] + pmet_r_3265 [lipid particle] => H+ [lipid particle] + palmitoleate [lipid particle] + diglyceride (1-16:0, 2-16:1) [lipid particle]
   Genes: TGL3

420. TAG lipase (1-16:0, 2-16:1, 3-16:0), lipid particle (No2)
   4.3862e-09 prot_C5DJP9 [cytoplasm] + pmet_r_3264 [lipid particle] => H+ [lipid particle] + palmitate [lipid particle] + diglyceride (1-16:0, 2-16:1) [lipid particle]
   Genes: TGL4

421. TAG lipase (1-16:0, 2-16:1, 3-16:0), lipid particle (No3)
   pmet_r_3264 [lipid particle] + 4.3862e-09 prot_C5DDA2 [cytoplasm] => H+ [lipid particle] + palmitate [lipid particle] + diglyceride (1-16:0, 2-16:1) [lipid particle]
   Genes: TGL3

422. TAG lipase (1-16:0, 2-16:1, 3-16:0), lipid particle (No4)
   pmet_r_3264 [lipid particle] + 4.3862e-09 prot_C5DBZ6 [cytoplasm] => H+ [lipid particle] + palmitate [lipid particle] + diglyceride (1-16:0, 2-16:1) [lipid particle]
   Genes: ATG15

423. diacylglycerol acyltransferase (1-16:0, 2-18:1, 3-16:0), lipid particle, EC 2.3.1.20, 2.3.1.22
   palmitoyl-CoA + diglyceride (1-16:0, 2-18:1) => CoA + triglyceride (1-16:0, 2-18:1, 3-16:0)  (lipid particle)
   Genes: DGA1

424. TAG lipase (1-16:0, 2-18:1, 3-16:0), lipid particle (arm)
   triglyceride (1-16:0, 2-18:1, 3-16:0) + H2O => pmet_r_3280  (lipid particle)
   Genes: LDH1 or TGL4 or TGL3 or TGL5

425. TAG lipase (1-16:0, 2-18:1, 3-16:0), lipid particle (No1)
   4.3862e-09 prot_C5DIF8 [cytoplasm] + pmet_r_3280 [lipid particle] => H+ [lipid particle] + palmitate [lipid particle] + diglyceride (1-16:0, 2-18:1) [lipid particle]
   Genes: LDH1

426. diacylglycerol acyltransferase (1-16:0, 2-18:1, 3-16:1), lipid particle, EC 2.3.1.20, 2.3.1.22
   palmitoleoyl-CoA(4-) + diglyceride (1-16:0, 2-18:1) => CoA + triglyceride (1-16:0, 2-18:1, 3-16:1)  (lipid particle)
   Genes: DGA1

427. TAG lipase (1-16:0, 2-18:1, 3-16:1), lipid particle (arm)
   triglyceride (1-16:0, 2-18:1, 3-16:1) + H2O => pmet_r_3281  (lipid particle)
   Genes: LDH1 or TGL4 or TGL3 or TGL5

428. TAG lipase (1-16:0, 2-18:1, 3-16:1), lipid particle (No1)
   4.3862e-09 prot_C5DIF8 [cytoplasm] + pmet_r_3281 [lipid particle] => H+ [lipid particle] + palmitoleate [lipid particle] + diglyceride (1-16:0, 2-18:1) [lipid particle]
   Genes: LDH1

429. diacylglycerol acyltransferase (1-16:0, 2-18:1, 3-18:0), lipid particle, EC 2.3.1.20, 2.3.1.22
   stearoyl-CoA + diglyceride (1-16:0, 2-18:1) => CoA + triglyceride (1-16:0, 2-18:1, 3-18:0)  (lipid particle)
   Genes: DGA1

430. TAG lipase (1-16:0, 2-18:1, 3-18:0), lipid particle (arm)
   triglyceride (1-16:0, 2-18:1, 3-18:0) + H2O => pmet_r_3282  (lipid particle)
   Genes: LDH1 or TGL4 or TGL3 or TGL5

431. TAG lipase (1-16:0, 2-18:1, 3-18:0), lipid particle (No1)
   4.3862e-09 prot_C5DIF8 [cytoplasm] + pmet_r_3282 [lipid particle] => H+ [lipid particle] + stearate [lipid particle] + diglyceride (1-16:0, 2-18:1) [lipid particle]
   Genes: LDH1

432. diacylglycerol acyltransferase (1-16:0, 2-18:1, 3-18:1), lipid particle, EC 2.3.1.20, 2.3.1.22
   oleoyl-CoA + diglyceride (1-16:0, 2-18:1) => CoA + triglyceride (1-16:0, 2-18:1, 3-18:1)  (lipid particle)
   Genes: DGA1

433. TAG lipase (1-16:0, 2-18:1, 3-18:1), lipid particle (arm)
   triglyceride (1-16:0, 2-18:1, 3-18:1) + H2O => pmet_r_3283  (lipid particle)
   Genes: LDH1 or TGL4 or TGL3 or TGL5

434. TAG lipase (1-16:0, 2-18:1, 3-18:1), lipid particle (No1)
   4.3862e-09 prot_C5DIF8 [cytoplasm] + pmet_r_3283 [lipid particle] => H+ [lipid particle] + oleate [lipid particle] + diglyceride (1-16:0, 2-18:1) [lipid particle]
   Genes: LDH1

435. DAG lipase (1-16:0, 2-18:1), lipid particle, EC 3.1.1.3
   diglyceride (1-16:0, 2-18:1) + H2O => H+ + oleate + 1-monoglyceride (16:0)  (lipid particle)
   Genes: TGL3

436. TAG lipase (1-16:0, 2-18:1, 3-18:1), lipid particle (No2)
   4.3862e-09 prot_C5DJP9 [cytoplasm] + pmet_r_3283 [lipid particle] => H+ [lipid particle] + oleate [lipid particle] + diglyceride (1-16:0, 2-18:1) [lipid particle]
   Genes: TGL4

437. TAG lipase (1-16:0, 2-18:1, 3-18:1), lipid particle (No3)
   4.3862e-09 prot_C5DDA2 [cytoplasm] + pmet_r_3283 [lipid particle] => H+ [lipid particle] + oleate [lipid particle] + diglyceride (1-16:0, 2-18:1) [lipid particle]
   Genes: TGL3

438. TAG lipase (1-16:0, 2-18:1, 3-18:0), lipid particle (No2)
   4.3862e-09 prot_C5DJP9 [cytoplasm] + pmet_r_3282 [lipid particle] => H+ [lipid particle] + stearate [lipid particle] + diglyceride (1-16:0, 2-18:1) [lipid particle]
   Genes: TGL4

439. TAG lipase (1-16:0, 2-18:1, 3-18:0), lipid particle (No3)
   4.3862e-09 prot_C5DDA2 [cytoplasm] + pmet_r_3282 [lipid particle] => H+ [lipid particle] + stearate [lipid particle] + diglyceride (1-16:0, 2-18:1) [lipid particle]
   Genes: TGL3

440. TAG lipase (1-16:0, 2-18:1, 3-16:1), lipid particle (No2)
   4.3862e-09 prot_C5DJP9 [cytoplasm] + pmet_r_3281 [lipid particle] => H+ [lipid particle] + palmitoleate [lipid particle] + diglyceride (1-16:0, 2-18:1) [lipid particle]
   Genes: TGL4

441. TAG lipase (1-16:0, 2-18:1, 3-16:1), lipid particle (No3)
   4.3862e-09 prot_C5DDA2 [cytoplasm] + pmet_r_3281 [lipid particle] => H+ [lipid particle] + palmitoleate [lipid particle] + diglyceride (1-16:0, 2-18:1) [lipid particle]
   Genes: TGL3

442. TAG lipase (1-16:0, 2-18:1, 3-16:0), lipid particle (No2)
   4.3862e-09 prot_C5DJP9 [cytoplasm] + pmet_r_3280 [lipid particle] => H+ [lipid particle] + palmitate [lipid particle] + diglyceride (1-16:0, 2-18:1) [lipid particle]
   Genes: TGL4

443. TAG lipase (1-16:0, 2-18:1, 3-16:0), lipid particle (No3)
   4.3862e-09 prot_C5DDA2 [cytoplasm] + pmet_r_3280 [lipid particle] => H+ [lipid particle] + palmitate [lipid particle] + diglyceride (1-16:0, 2-18:1) [lipid particle]
   Genes: TGL3

444. diacylglycerol acyltransferase (1-16:1, 2-16:1, 3-16:0), lipid particle, EC 2.3.1.20, 2.3.1.22
   palmitoyl-CoA + diglyceride (1-16:1, 2-16:1) => CoA + triglyceride (1-16:1, 2-16:1, 3-16:0)  (lipid particle)
   Genes: DGA1

445. TAG lipase (1-16:1, 2-16:1, 3-16:0), lipid particle (arm)
   triglyceride (1-16:1, 2-16:1, 3-16:0) + H2O => pmet_r_3268  (lipid particle)
   Genes: LDH1 or TGL4 or TGL3 or TGL5

446. TAG lipase (1-16:1, 2-16:1, 3-16:0), lipid particle (No1)
   4.3862e-09 prot_C5DIF8 [cytoplasm] + pmet_r_3268 [lipid particle] => H+ [lipid particle] + palmitate [lipid particle] + diglyceride (1-16:1, 2-16:1) [lipid particle]
   Genes: LDH1

447. diacylglycerol acyltransferase (1-16:1, 2-16:1, 3-16:1), lipid particle, EC 2.3.1.20, 2.3.1.22
   palmitoleoyl-CoA(4-) + diglyceride (1-16:1, 2-16:1) => CoA + triglyceride (1-16:1, 2-16:1, 3-16:1)  (lipid particle)
   Genes: DGA1

448. TAG lipase (1-16:1, 2-16:1, 3-16:1), lipid particle (arm)
   triglyceride (1-16:1, 2-16:1, 3-16:1) + H2O => pmet_r_3269  (lipid particle)
   Genes: LDH1 or TGL4 or TGL3 or TGL5

449. TAG lipase (1-16:1, 2-16:1, 3-16:1), lipid particle (No1)
   4.3862e-09 prot_C5DIF8 [cytoplasm] + pmet_r_3269 [lipid particle] => H+ [lipid particle] + palmitoleate [lipid particle] + diglyceride (1-16:1, 2-16:1) [lipid particle]
   Genes: LDH1

450. diacylglycerol acyltransferase (1-16:1, 2-16:1, 3-18:0), lipid particle, EC 2.3.1.20, 2.3.1.22
   stearoyl-CoA + diglyceride (1-16:1, 2-16:1) => CoA + triglyceride (1-16:1, 2-16:1, 3-18:0)  (lipid particle)
   Genes: DGA1

451. TAG lipase (1-16:1, 2-16:1, 3-18:0), lipid particle (arm)
   triglyceride (1-16:1, 2-16:1, 3-18:0) + H2O => pmet_r_3270  (lipid particle)
   Genes: LDH1 or TGL4 or TGL3 or TGL5

452. TAG lipase (1-16:1, 2-16:1, 3-18:0), lipid particle (No1)
   4.3862e-09 prot_C5DIF8 [cytoplasm] + pmet_r_3270 [lipid particle] => H+ [lipid particle] + stearate [lipid particle] + diglyceride (1-16:1, 2-16:1) [lipid particle]
   Genes: LDH1

453. diacylglycerol acyltransferase (1-16:1, 2-16:1, 3-18:1), lipid particle, EC 2.3.1.20, 2.3.1.22
   oleoyl-CoA + diglyceride (1-16:1, 2-16:1) => CoA + triglyceride (1-16:1, 2-16:1, 3-18:1)  (lipid particle)
   Genes: DGA1

454. TAG lipase (1-16:1, 2-16:1, 3-18:1), lipid particle (arm)
   triglyceride (1-16:1, 2-16:1, 3-18:1) + H2O => pmet_r_3271  (lipid particle)
   Genes: LDH1 or TGL4 or TGL3 or TGL5

455. TAG lipase (1-16:1, 2-16:1, 3-18:1), lipid particle (No1)
   4.3862e-09 prot_C5DIF8 [cytoplasm] + pmet_r_3271 [lipid particle] => H+ [lipid particle] + oleate [lipid particle] + diglyceride (1-16:1, 2-16:1) [lipid particle]
   Genes: LDH1

456. DAG lipase (1-16:1, 2-16:1), lipid particle, EC 3.1.1.3
   diglyceride (1-16:1, 2-16:1) + H2O => H+ + palmitoleate + 1-monoglyceride (16:1)  (lipid particle)
   Genes: ATG15 or TGL3

457. MAG lipase (1-16:1), lipid particle, EC 3.1.1.23
   H2O + 1-monoglyceride (16:1) => H+ + palmitoleate + glycerol  (lipid particle)
   Genes: YJU3

458. TAG lipase (1-16:1, 2-16:1, 3-18:1), lipid particle (No2)
   4.3862e-09 prot_C5DJP9 [cytoplasm] + pmet_r_3271 [lipid particle] => H+ [lipid particle] + oleate [lipid particle] + diglyceride (1-16:1, 2-16:1) [lipid particle]
   Genes: TGL4

459. TAG lipase (1-16:1, 2-16:1, 3-18:1), lipid particle (No3)
   4.3862e-09 prot_C5DDA2 [cytoplasm] + pmet_r_3271 [lipid particle] => H+ [lipid particle] + oleate [lipid particle] + diglyceride (1-16:1, 2-16:1) [lipid particle]
   Genes: TGL3

460. TAG lipase (1-16:1, 2-16:1, 3-18:0), lipid particle (No2)
   4.3862e-09 prot_C5DJP9 [cytoplasm] + pmet_r_3270 [lipid particle] => H+ [lipid particle] + stearate [lipid particle] + diglyceride (1-16:1, 2-16:1) [lipid particle]
   Genes: TGL4

461. TAG lipase (1-16:1, 2-16:1, 3-18:0), lipid particle (No3)
   4.3862e-09 prot_C5DDA2 [cytoplasm] + pmet_r_3270 [lipid particle] => H+ [lipid particle] + stearate [lipid particle] + diglyceride (1-16:1, 2-16:1) [lipid particle]
   Genes: TGL3

462. TAG lipase (1-16:1, 2-16:1, 3-16:1), lipid particle (No2)
   4.3862e-09 prot_C5DJP9 [cytoplasm] + pmet_r_3269 [lipid particle] => H+ [lipid particle] + palmitoleate [lipid particle] + diglyceride (1-16:1, 2-16:1) [lipid particle]
   Genes: TGL4

463. TAG lipase (1-16:1, 2-16:1, 3-16:1), lipid particle (No3)
   4.3862e-09 prot_C5DDA2 [cytoplasm] + pmet_r_3269 [lipid particle] => H+ [lipid particle] + palmitoleate [lipid particle] + diglyceride (1-16:1, 2-16:1) [lipid particle]
   Genes: TGL3

464. TAG lipase (1-16:1, 2-16:1, 3-16:0), lipid particle (No2)
   4.3862e-09 prot_C5DJP9 [cytoplasm] + pmet_r_3268 [lipid particle] => H+ [lipid particle] + palmitate [lipid particle] + diglyceride (1-16:1, 2-16:1) [lipid particle]
   Genes: TGL4

465. TAG lipase (1-16:1, 2-16:1, 3-16:0), lipid particle (No3)
   4.3862e-09 prot_C5DDA2 [cytoplasm] + pmet_r_3268 [lipid particle] => H+ [lipid particle] + palmitate [lipid particle] + diglyceride (1-16:1, 2-16:1) [lipid particle]
   Genes: TGL3

466. diacylglycerol acyltransferase (1-16:1, 2-18:1, 3-16:0), lipid particle, EC 2.3.1.20, 2.3.1.22
   palmitoyl-CoA + diglyceride (1-16:1, 2-18:1) => CoA + triglyceride (1-16:1, 2-18:1, 3-16:0)  (lipid particle)
   Genes: DGA1

467. TAG lipase (1-16:1, 2-18:1, 3-16:0), lipid particle (arm)
   triglyceride (1-16:1, 2-18:1, 3-16:0) + H2O => pmet_r_3284  (lipid particle)
   Genes: LDH1 or TGL4 or TGL3 or TGL5

468. TAG lipase (1-16:1, 2-18:1, 3-16:0), lipid particle (No1)
   4.3862e-09 prot_C5DIF8 [cytoplasm] + pmet_r_3284 [lipid particle] => H+ [lipid particle] + palmitate [lipid particle] + diglyceride (1-16:1, 2-18:1) [lipid particle]
   Genes: LDH1

469. diacylglycerol acyltransferase (1-16:1, 2-18:1, 3-16:1), lipid particle, EC 2.3.1.20, 2.3.1.22
   palmitoleoyl-CoA(4-) + diglyceride (1-16:1, 2-18:1) => CoA + triglyceride (1-16:1, 2-18:1, 3-16:1)  (lipid particle)
   Genes: DGA1

470. TAG lipase (1-16:1, 2-18:1, 3-16:1), lipid particle (arm)
   triglyceride (1-16:1, 2-18:1, 3-16:1) + H2O => pmet_r_3285  (lipid particle)
   Genes: LDH1 or TGL4 or TGL3 or TGL5

471. TAG lipase (1-16:1, 2-18:1, 3-16:1), lipid particle (No1)
   4.3862e-09 prot_C5DIF8 [cytoplasm] + pmet_r_3285 [lipid particle] => H+ [lipid particle] + palmitoleate [lipid particle] + diglyceride (1-16:1, 2-18:1) [lipid particle]
   Genes: LDH1

472. diacylglycerol acyltransferase (1-16:1, 2-18:1, 3-18:0), lipid particle, EC 2.3.1.20, 2.3.1.22
   stearoyl-CoA + diglyceride (1-16:1, 2-18:1) => CoA + triglyceride (1-16:1, 2-18:1, 3-18:0)  (lipid particle)
   Genes: DGA1

473. TAG lipase (1-16:1, 2-18:1, 3-18:0), lipid particle (arm)
   triglyceride (1-16:1, 2-18:1, 3-18:0) + H2O => pmet_r_3286  (lipid particle)
   Genes: LDH1 or TGL4 or TGL3 or TGL5

474. TAG lipase (1-16:1, 2-18:1, 3-18:0), lipid particle (No1)
   4.3862e-09 prot_C5DIF8 [cytoplasm] + pmet_r_3286 [lipid particle] => H+ [lipid particle] + stearate [lipid particle] + diglyceride (1-16:1, 2-18:1) [lipid particle]
   Genes: LDH1

475. diacylglycerol acyltransferase (1-16:1, 2-18:1, 3-18:1), lipid particle, EC 2.3.1.20, 2.3.1.22
   oleoyl-CoA + diglyceride (1-16:1, 2-18:1) => CoA + triglyceride (1-16:1, 2-18:1, 3-18:1)  (lipid particle)
   Genes: DGA1

476. TAG lipase (1-16:1, 2-18:1, 3-18:1), lipid particle (arm)
   triglyceride (1-16:1, 2-18:1, 3-18:1) + H2O => pmet_r_3287  (lipid particle)
   Genes: LDH1 or TGL4 or TGL3 or TGL5

477. TAG lipase (1-16:1, 2-18:1, 3-18:1), lipid particle (No1)
   4.3862e-09 prot_C5DIF8 [cytoplasm] + pmet_r_3287 [lipid particle] => H+ [lipid particle] + oleate [lipid particle] + diglyceride (1-16:1, 2-18:1) [lipid particle]
   Genes: LDH1

478. DAG lipase (1-16:1, 2-18:1), lipid particle, EC 3.1.1.3
   diglyceride (1-16:1, 2-18:1) + H2O => H+ + oleate + 1-monoglyceride (16:1)  (lipid particle)
   Genes: TGL3

479. TAG lipase (1-16:1, 2-18:1, 3-18:1), lipid particle (No2)
   4.3862e-09 prot_C5DJP9 [cytoplasm] + pmet_r_3287 [lipid particle] => H+ [lipid particle] + oleate [lipid particle] + diglyceride (1-16:1, 2-18:1) [lipid particle]
   Genes: TGL4

480. TAG lipase (1-16:1, 2-18:1, 3-18:1), lipid particle (No3)
   4.3862e-09 prot_C5DDA2 [cytoplasm] + pmet_r_3287 [lipid particle] => H+ [lipid particle] + oleate [lipid particle] + diglyceride (1-16:1, 2-18:1) [lipid particle]
   Genes: TGL3

481. TAG lipase (1-16:1, 2-18:1, 3-18:0), lipid particle (No2)
   4.3862e-09 prot_C5DJP9 [cytoplasm] + pmet_r_3286 [lipid particle] => H+ [lipid particle] + stearate [lipid particle] + diglyceride (1-16:1, 2-18:1) [lipid particle]
   Genes: TGL4

482. TAG lipase (1-16:1, 2-18:1, 3-18:0), lipid particle (No3)
   4.3862e-09 prot_C5DDA2 [cytoplasm] + pmet_r_3286 [lipid particle] => H+ [lipid particle] + stearate [lipid particle] + diglyceride (1-16:1, 2-18:1) [lipid particle]
   Genes: TGL3

483. TAG lipase (1-16:1, 2-18:1, 3-16:1), lipid particle (No2)
   4.3862e-09 prot_C5DJP9 [cytoplasm] + pmet_r_3285 [lipid particle] => H+ [lipid particle] + palmitoleate [lipid particle] + diglyceride (1-16:1, 2-18:1) [lipid particle]
   Genes: TGL4

484. TAG lipase (1-16:1, 2-18:1, 3-16:1), lipid particle (No3)
   4.3862e-09 prot_C5DDA2 [cytoplasm] + pmet_r_3285 [lipid particle] => H+ [lipid particle] + palmitoleate [lipid particle] + diglyceride (1-16:1, 2-18:1) [lipid particle]
   Genes: TGL3

485. TAG lipase (1-16:1, 2-18:1, 3-16:0), lipid particle (No2)
   4.3862e-09 prot_C5DJP9 [cytoplasm] + pmet_r_3284 [lipid particle] => H+ [lipid particle] + palmitate [lipid particle] + diglyceride (1-16:1, 2-18:1) [lipid particle]
   Genes: TGL4

486. TAG lipase (1-16:1, 2-18:1, 3-16:0), lipid particle (No3)
   4.3862e-09 prot_C5DDA2 [cytoplasm] + pmet_r_3284 [lipid particle] => H+ [lipid particle] + palmitate [lipid particle] + diglyceride (1-16:1, 2-18:1) [lipid particle]
   Genes: TGL3

487. diacylglycerol acyltransferase (1-18:0, 2-16:1, 3-16:0), lipid particle, EC 2.3.1.20, 2.3.1.22
   palmitoyl-CoA + diglyceride (1-18:0, 2-16:1) => CoA + triglyceride (1-18:0, 2-16:1, 3-16:0)  (lipid particle)
   Genes: DGA1

488. TAG lipase (1-18:0, 2-16:1, 3-16:0), lipid particle (arm)
   triglyceride (1-18:0, 2-16:1, 3-16:0) + H2O => pmet_r_3272  (lipid particle)
   Genes: LDH1 or TGL4 or TGL3 or TGL5

489. TAG lipase (1-18:0, 2-16:1, 3-16:0), lipid particle (No1)
   4.3862e-09 prot_C5DIF8 [cytoplasm] + pmet_r_3272 [lipid particle] => H+ [lipid particle] + palmitate [lipid particle] + diglyceride (1-18:0, 2-16:1) [lipid particle]
   Genes: LDH1

490. diacylglycerol acyltransferase (1-18:0, 2-16:1, 3-16:1), lipid particle, EC 2.3.1.20, 2.3.1.22
   palmitoleoyl-CoA(4-) + diglyceride (1-18:0, 2-16:1) => CoA + triglyceride (1-18:0, 2-16:1, 3-16:1)  (lipid particle)
   Genes: DGA1

491. TAG lipase (1-18:0, 2-16:1, 3-16:1), lipid particle (arm)
   triglyceride (1-18:0, 2-16:1, 3-16:1) + H2O => pmet_r_3273  (lipid particle)
   Genes: LDH1 or TGL4 or TGL3 or TGL5

492. TAG lipase (1-18:0, 2-16:1, 3-16:1), lipid particle (No1)
   4.3862e-09 prot_C5DIF8 [cytoplasm] + pmet_r_3273 [lipid particle] => H+ [lipid particle] + palmitoleate [lipid particle] + diglyceride (1-18:0, 2-16:1) [lipid particle]
   Genes: LDH1

493. diacylglycerol acyltransferase (1-18:0, 2-16:1, 3-18:0), lipid particle, EC 2.3.1.20, 2.3.1.22
   stearoyl-CoA + diglyceride (1-18:0, 2-16:1) => CoA + triglyceride (1-18:0, 2-16:1, 3-18:0)  (lipid particle)
   Genes: DGA1

494. TAG lipase (1-18:0, 2-16:1, 3-18:0), lipid particle (arm)
   triglyceride (1-18:0, 2-16:1, 3-18:0) + H2O => pmet_r_3274  (lipid particle)
   Genes: LDH1 or TGL4 or TGL3 or TGL5

495. TAG lipase (1-18:0, 2-16:1, 3-18:0), lipid particle (No1)
   4.3862e-09 prot_C5DIF8 [cytoplasm] + pmet_r_3274 [lipid particle] => H+ [lipid particle] + stearate [lipid particle] + diglyceride (1-18:0, 2-16:1) [lipid particle]
   Genes: LDH1

496. diacylglycerol acyltransferase (1-18:0, 2-16:1, 3-18:1), lipid particle, EC 2.3.1.20, 2.3.1.22
   oleoyl-CoA + diglyceride (1-18:0, 2-16:1) => CoA + triglyceride (1-18:0, 2-16:1, 3-18:1)  (lipid particle)
   Genes: DGA1

497. TAG lipase (1-18:0, 2-16:1, 3-18:1), lipid particle (arm)
   triglyceride (1-18:0, 2-16:1, 3-18:1) + H2O => pmet_r_3275  (lipid particle)
   Genes: LDH1 or TGL4 or TGL3 or TGL5

498. TAG lipase (1-18:0, 2-16:1, 3-18:1), lipid particle (No1)
   4.3862e-09 prot_C5DIF8 [cytoplasm] + pmet_r_3275 [lipid particle] => H+ [lipid particle] + oleate [lipid particle] + diglyceride (1-18:0, 2-16:1) [lipid particle]
   Genes: LDH1

499. DAG lipase (1-18:0, 2-16:1), lipid particle, EC 3.1.1.3
   diglyceride (1-18:0, 2-16:1) + H2O => H+ + palmitoleate + 1-monoglyceride (18:0)  (lipid particle)
   Genes: TGL3

500. MAG lipase (1-18:0), lipid particle, EC 3.1.1.23
   H2O + 1-monoglyceride (18:0) => H+ + stearate + glycerol  (lipid particle)
   Genes: YJU3

501. TAG lipase (1-18:0, 2-16:1, 3-18:1), lipid particle (No2)
   4.3862e-09 prot_C5DJP9 [cytoplasm] + pmet_r_3275 [lipid particle] => H+ [lipid particle] + oleate [lipid particle] + diglyceride (1-18:0, 2-16:1) [lipid particle]
   Genes: TGL4

502. TAG lipase (1-18:0, 2-16:1, 3-18:1), lipid particle (No3)
   4.3862e-09 prot_C5DDA2 [cytoplasm] + pmet_r_3275 [lipid particle] => H+ [lipid particle] + oleate [lipid particle] + diglyceride (1-18:0, 2-16:1) [lipid particle]
   Genes: TGL3

503. TAG lipase (1-18:0, 2-16:1, 3-18:0), lipid particle (No2)
   4.3862e-09 prot_C5DJP9 [cytoplasm] + pmet_r_3274 [lipid particle] => H+ [lipid particle] + stearate [lipid particle] + diglyceride (1-18:0, 2-16:1) [lipid particle]
   Genes: TGL4

504. TAG lipase (1-18:0, 2-16:1, 3-18:0), lipid particle (No3)
   4.3862e-09 prot_C5DDA2 [cytoplasm] + pmet_r_3274 [lipid particle] => H+ [lipid particle] + stearate [lipid particle] + diglyceride (1-18:0, 2-16:1) [lipid particle]
   Genes: TGL3

505. TAG lipase (1-18:0, 2-16:1, 3-16:1), lipid particle (No2)
   4.3862e-09 prot_C5DJP9 [cytoplasm] + pmet_r_3273 [lipid particle] => H+ [lipid particle] + palmitoleate [lipid particle] + diglyceride (1-18:0, 2-16:1) [lipid particle]
   Genes: TGL4

506. TAG lipase (1-18:0, 2-16:1, 3-16:1), lipid particle (No3)
   4.3862e-09 prot_C5DDA2 [cytoplasm] + pmet_r_3273 [lipid particle] => H+ [lipid particle] + palmitoleate [lipid particle] + diglyceride (1-18:0, 2-16:1) [lipid particle]
   Genes: TGL3

507. TAG lipase (1-18:0, 2-16:1, 3-16:0), lipid particle (No2)
   4.3862e-09 prot_C5DJP9 [cytoplasm] + pmet_r_3272 [lipid particle] => H+ [lipid particle] + palmitate [lipid particle] + diglyceride (1-18:0, 2-16:1) [lipid particle]
   Genes: TGL4

508. TAG lipase (1-18:0, 2-16:1, 3-16:0), lipid particle (No3)
   4.3862e-09 prot_C5DDA2 [cytoplasm] + pmet_r_3272 [lipid particle] => H+ [lipid particle] + palmitate [lipid particle] + diglyceride (1-18:0, 2-16:1) [lipid particle]
   Genes: TGL3

509. diacylglycerol acyltransferase (1-18:0, 2-18:1, 3-16:0), lipid particle, EC 2.3.1.20, 2.3.1.22
   palmitoyl-CoA + diglyceride (1-18:0, 2-18:1) => CoA + triglyceride (1-18:0, 2-18:1, 3-16:0)  (lipid particle)
   Genes: DGA1

510. TAG lipase (1-18:0, 2-18:1, 3-16:0), lipid particle (arm)
   triglyceride (1-18:0, 2-18:1, 3-16:0) + H2O => pmet_r_3288  (lipid particle)
   Genes: LDH1 or TGL4 or TGL3 or TGL5

511. TAG lipase (1-18:0, 2-18:1, 3-16:0), lipid particle (No1)
   4.3862e-09 prot_C5DIF8 [cytoplasm] + pmet_r_3288 [lipid particle] => H+ [lipid particle] + palmitate [lipid particle] + diglyceride (1-18:0, 2-18:1) [lipid particle]
   Genes: LDH1

512. diacylglycerol acyltransferase (1-18:0, 2-18:1, 3-16:1), lipid particle, EC 2.3.1.20, 2.3.1.22
   palmitoleoyl-CoA(4-) + diglyceride (1-18:0, 2-18:1) => CoA + triglyceride (1-18:0, 2-18:1, 3-16:1)  (lipid particle)
   Genes: DGA1

513. TAG lipase (1-18:0, 2-18:1, 3-16:1), lipid particle (arm)
   triglyceride (1-18:0, 2-18:1, 3-16:1) + H2O => pmet_r_3289  (lipid particle)
   Genes: LDH1 or TGL4 or TGL3 or TGL5

514. TAG lipase (1-18:0, 2-18:1, 3-16:1), lipid particle (No1)
   4.3862e-09 prot_C5DIF8 [cytoplasm] + pmet_r_3289 [lipid particle] => H+ [lipid particle] + palmitoleate [lipid particle] + diglyceride (1-18:0, 2-18:1) [lipid particle]
   Genes: LDH1

515. diacylglycerol acyltransferase (1-18:0, 2-18:1, 3-18:0), lipid particle, EC 2.3.1.20, 2.3.1.22
   stearoyl-CoA + diglyceride (1-18:0, 2-18:1) => CoA + triglyceride (1-18:0, 2-18:1, 3-18:0)  (lipid particle)
   Genes: DGA1

516. TAG lipase (1-18:0, 2-18:1, 3-18:0), lipid particle (arm)
   triglyceride (1-18:0, 2-18:1, 3-18:0) + H2O => pmet_r_3290  (lipid particle)
   Genes: LDH1 or TGL4 or TGL3 or TGL5

517. TAG lipase (1-18:0, 2-18:1, 3-18:0), lipid particle (No1)
   4.3862e-09 prot_C5DIF8 [cytoplasm] + pmet_r_3290 [lipid particle] => H+ [lipid particle] + stearate [lipid particle] + diglyceride (1-18:0, 2-18:1) [lipid particle]
   Genes: LDH1

518. diacylglycerol acyltransferase (1-18:0, 2-18:1, 3-18:1), lipid particle, EC 2.3.1.20, 2.3.1.22
   oleoyl-CoA + diglyceride (1-18:0, 2-18:1) => CoA + triglyceride (1-18:0, 2-18:1, 3-18:1)  (lipid particle)
   Genes: DGA1

519. TAG lipase (1-18:0, 2-18:1, 3-18:1), lipid particle (arm)
   triglyceride (1-18:0, 2-18:1, 3-18:1) + H2O => pmet_r_3291  (lipid particle)
   Genes: LDH1 or TGL4 or TGL3 or TGL5

520. TAG lipase (1-18:0, 2-18:1, 3-18:1), lipid particle (No1)
   4.3862e-09 prot_C5DIF8 [cytoplasm] + pmet_r_3291 [lipid particle] => H+ [lipid particle] + oleate [lipid particle] + diglyceride (1-18:0, 2-18:1) [lipid particle]
   Genes: LDH1

521. DAG lipase (1-18:0, 2-18:1), lipid particle, EC 3.1.1.3
   diglyceride (1-18:0, 2-18:1) + H2O => H+ + oleate + 1-monoglyceride (18:0)  (lipid particle)
   Genes: TGL3

522. TAG lipase (1-18:0, 2-18:1, 3-18:1), lipid particle (No2)
   4.3862e-09 prot_C5DJP9 [cytoplasm] + pmet_r_3291 [lipid particle] => H+ [lipid particle] + oleate [lipid particle] + diglyceride (1-18:0, 2-18:1) [lipid particle]
   Genes: TGL4

523. TAG lipase (1-18:0, 2-18:1, 3-18:1), lipid particle (No3)
   4.3862e-09 prot_C5DDA2 [cytoplasm] + pmet_r_3291 [lipid particle] => H+ [lipid particle] + oleate [lipid particle] + diglyceride (1-18:0, 2-18:1) [lipid particle]
   Genes: TGL3

524. TAG lipase (1-18:0, 2-18:1, 3-18:0), lipid particle (No2)
   4.3862e-09 prot_C5DJP9 [cytoplasm] + pmet_r_3290 [lipid particle] => H+ [lipid particle] + stearate [lipid particle] + diglyceride (1-18:0, 2-18:1) [lipid particle]
   Genes: TGL4

525. TAG lipase (1-18:0, 2-18:1, 3-18:0), lipid particle (No3)
   4.3862e-09 prot_C5DDA2 [cytoplasm] + pmet_r_3290 [lipid particle] => H+ [lipid particle] + stearate [lipid particle] + diglyceride (1-18:0, 2-18:1) [lipid particle]
   Genes: TGL3

526. TAG lipase (1-18:0, 2-18:1, 3-16:1), lipid particle (No2)
   4.3862e-09 prot_C5DJP9 [cytoplasm] + pmet_r_3289 [lipid particle] => H+ [lipid particle] + palmitoleate [lipid particle] + diglyceride (1-18:0, 2-18:1) [lipid particle]
   Genes: TGL4

527. TAG lipase (1-18:0, 2-18:1, 3-16:1), lipid particle (No3)
   4.3862e-09 prot_C5DDA2 [cytoplasm] + pmet_r_3289 [lipid particle] => H+ [lipid particle] + palmitoleate [lipid particle] + diglyceride (1-18:0, 2-18:1) [lipid particle]
   Genes: TGL3

528. TAG lipase (1-18:0, 2-18:1, 3-16:0), lipid particle (No2)
   4.3862e-09 prot_C5DJP9 [cytoplasm] + pmet_r_3288 [lipid particle] => H+ [lipid particle] + palmitate [lipid particle] + diglyceride (1-18:0, 2-18:1) [lipid particle]
   Genes: TGL4

529. TAG lipase (1-18:0, 2-18:1, 3-16:0), lipid particle (No3)
   4.3862e-09 prot_C5DDA2 [cytoplasm] + pmet_r_3288 [lipid particle] => H+ [lipid particle] + palmitate [lipid particle] + diglyceride (1-18:0, 2-18:1) [lipid particle]
   Genes: TGL3

530. diacylglycerol acyltransferase (1-18:1, 2-16:1, 3-16:0), lipid particle, EC 2.3.1.20, 2.3.1.22
   palmitoyl-CoA + diglyceride (1-18:1, 2-16:1) => CoA + triglyceride (1-18:1, 2-16:1, 3-16:0)  (lipid particle)
   Genes: DGA1

531. TAG lipase (1-18:1, 2-16:1, 3-16:0), lipid particle (arm)
   triglyceride (1-18:1, 2-16:1, 3-16:0) + H2O => pmet_r_3276  (lipid particle)
   Genes: LDH1 or TGL4 or TGL3 or TGL5

532. TAG lipase (1-18:1, 2-16:1, 3-16:0), lipid particle (No1)
   4.3862e-09 prot_C5DIF8 [cytoplasm] + pmet_r_3276 [lipid particle] => H+ [lipid particle] + palmitate [lipid particle] + diglyceride (1-18:1, 2-16:1) [lipid particle]
   Genes: LDH1

533. diacylglycerol acyltransferase (1-18:1, 2-16:1, 3-16:1), lipid particle, EC 2.3.1.20, 2.3.1.22
   palmitoleoyl-CoA(4-) + diglyceride (1-18:1, 2-16:1) => CoA + triglyceride (1-18:1, 2-16:1, 3-16:1)  (lipid particle)
   Genes: DGA1

534. TAG lipase (1-18:1, 2-16:1, 3-16:1), lipid particle (arm)
   triglyceride (1-18:1, 2-16:1, 3-16:1) + H2O => pmet_r_3277  (lipid particle)
   Genes: LDH1 or TGL4 or TGL3 or TGL5

535. TAG lipase (1-18:1, 2-16:1, 3-16:1), lipid particle (No1)
   4.3862e-09 prot_C5DIF8 [cytoplasm] + pmet_r_3277 [lipid particle] => H+ [lipid particle] + palmitoleate [lipid particle] + diglyceride (1-18:1, 2-16:1) [lipid particle]
   Genes: LDH1

536. diacylglycerol acyltransferase (1-18:1, 2-16:1, 3-18:0), lipid particle, EC 2.3.1.20, 2.3.1.22
   stearoyl-CoA + diglyceride (1-18:1, 2-16:1) => CoA + triglyceride (1-18:1, 2-16:1, 3-18:0)  (lipid particle)
   Genes: DGA1

537. TAG lipase (1-18:1, 2-16:1, 3-18:0), lipid particle (arm)
   triglyceride (1-18:1, 2-16:1, 3-18:0) + H2O => pmet_r_3278  (lipid particle)
   Genes: LDH1 or TGL4 or TGL3 or TGL5

538. TAG lipase (1-18:1, 2-16:1, 3-18:0), lipid particle (No1)
   4.3862e-09 prot_C5DIF8 [cytoplasm] + pmet_r_3278 [lipid particle] => H+ [lipid particle] + stearate [lipid particle] + diglyceride (1-18:1, 2-16:1) [lipid particle]
   Genes: LDH1

539. diacylglycerol acyltransferase (1-18:1, 2-16:1, 3-18:1), lipid particle, EC 2.3.1.20, 2.3.1.22
   oleoyl-CoA + diglyceride (1-18:1, 2-16:1) => CoA + triglyceride (1-18:1, 2-16:1, 3-18:1)  (lipid particle)
   Genes: DGA1

540. TAG lipase (1-18:1, 2-16:1, 3-18:1), lipid particle (arm)
   triglyceride (1-18:1, 2-16:1, 3-18:1) + H2O => pmet_r_3279  (lipid particle)
   Genes: LDH1 or TGL4 or TGL3 or TGL5

541. TAG lipase (1-18:1, 2-16:1, 3-18:1), lipid particle (No1)
   4.3862e-09 prot_C5DIF8 [cytoplasm] + pmet_r_3279 [lipid particle] => H+ [lipid particle] + oleate [lipid particle] + diglyceride (1-18:1, 2-16:1) [lipid particle]
   Genes: LDH1

542. DAG lipase (1-18:1, 2-16:1), lipid particle, EC 3.1.1.3
   diglyceride (1-18:1, 2-16:1) + H2O => H+ + palmitoleate + 1-monoglyceride (18:1)  (lipid particle)
   Genes: TGL3

543. MAG lipase (1-18:1), lipid particle, EC 3.1.1.23
   H2O + 1-monoglyceride (18:1) => H+ + oleate + glycerol  (lipid particle)
   Genes: YJU3

544. TAG lipase (1-18:1, 2-16:1, 3-18:1), lipid particle (No2)
   4.3862e-09 prot_C5DJP9 [cytoplasm] + pmet_r_3279 [lipid particle] => H+ [lipid particle] + oleate [lipid particle] + diglyceride (1-18:1, 2-16:1) [lipid particle]
   Genes: TGL4

545. TAG lipase (1-18:1, 2-16:1, 3-18:1), lipid particle (No3)
   4.3862e-09 prot_C5DDA2 [cytoplasm] + pmet_r_3279 [lipid particle] => H+ [lipid particle] + oleate [lipid particle] + diglyceride (1-18:1, 2-16:1) [lipid particle]
   Genes: TGL3

546. TAG lipase (1-18:1, 2-16:1, 3-18:0), lipid particle (No2)
   4.3862e-09 prot_C5DJP9 [cytoplasm] + pmet_r_3278 [lipid particle] => H+ [lipid particle] + stearate [lipid particle] + diglyceride (1-18:1, 2-16:1) [lipid particle]
   Genes: TGL4

547. TAG lipase (1-18:1, 2-16:1, 3-18:0), lipid particle (No3)
   4.3862e-09 prot_C5DDA2 [cytoplasm] + pmet_r_3278 [lipid particle] => H+ [lipid particle] + stearate [lipid particle] + diglyceride (1-18:1, 2-16:1) [lipid particle]
   Genes: TGL3

548. TAG lipase (1-18:1, 2-16:1, 3-16:1), lipid particle (No2)
   4.3862e-09 prot_C5DJP9 [cytoplasm] + pmet_r_3277 [lipid particle] => H+ [lipid particle] + palmitoleate [lipid particle] + diglyceride (1-18:1, 2-16:1) [lipid particle]
   Genes: TGL4

549. TAG lipase (1-18:1, 2-16:1, 3-16:1), lipid particle (No3)
   4.3862e-09 prot_C5DDA2 [cytoplasm] + pmet_r_3277 [lipid particle] => H+ [lipid particle] + palmitoleate [lipid particle] + diglyceride (1-18:1, 2-16:1) [lipid particle]
   Genes: TGL3

550. TAG lipase (1-18:1, 2-16:1, 3-16:0), lipid particle (No2)
   4.3862e-09 prot_C5DJP9 [cytoplasm] + pmet_r_3276 [lipid particle] => H+ [lipid particle] + palmitate [lipid particle] + diglyceride (1-18:1, 2-16:1) [lipid particle]
   Genes: TGL4

551. TAG lipase (1-18:1, 2-16:1, 3-16:0), lipid particle (No3)
   4.3862e-09 prot_C5DDA2 [cytoplasm] + pmet_r_3276 [lipid particle] => H+ [lipid particle] + palmitate [lipid particle] + diglyceride (1-18:1, 2-16:1) [lipid particle]
   Genes: TGL3

552. diacylglycerol acyltransferase (1-18:1, 2-18:1, 3-16:0), lipid particle, EC 2.3.1.20, 2.3.1.22
   palmitoyl-CoA + diglyceride (1-18:1, 2-18:1) => CoA + triglyceride (1-18:1, 2-18:1, 3-16:0)  (lipid particle)
   Genes: DGA1

553. TAG lipase (1-18:1, 2-18:1, 3-16:0), lipid particle (arm)
   triglyceride (1-18:1, 2-18:1, 3-16:0) + H2O => pmet_r_3292  (lipid particle)
   Genes: LDH1 or TGL4 or TGL3 or TGL5

554. TAG lipase (1-18:1, 2-18:1, 3-16:0), lipid particle (No1)
   4.3862e-09 prot_C5DIF8 [cytoplasm] + pmet_r_3292 [lipid particle] => H+ [lipid particle] + palmitate [lipid particle] + diglyceride (1-18:1, 2-18:1) [lipid particle]
   Genes: LDH1

555. diacylglycerol acyltransferase (1-18:1, 2-18:1, 3-16:1), lipid particle, EC 2.3.1.20, 2.3.1.22
   palmitoleoyl-CoA(4-) + diglyceride (1-18:1, 2-18:1) => CoA + triglyceride (1-18:1, 2-18:1, 3-16:1)  (lipid particle)
   Genes: DGA1

556. TAG lipase (1-18:1, 2-18:1, 3-16:1), lipid particle (arm)
   triglyceride (1-18:1, 2-18:1, 3-16:1) + H2O => pmet_r_3293  (lipid particle)
   Genes: LDH1 or TGL4 or TGL3 or TGL5

557. TAG lipase (1-18:1, 2-18:1, 3-16:1), lipid particle (No1)
   4.3862e-09 prot_C5DIF8 [cytoplasm] + pmet_r_3293 [lipid particle] => H+ [lipid particle] + palmitoleate [lipid particle] + diglyceride (1-18:1, 2-18:1) [lipid particle]
   Genes: LDH1

558. diacylglycerol acyltransferase (1-18:1, 2-18:1, 3-18:0), lipid particle, EC 2.3.1.20, 2.3.1.22
   stearoyl-CoA + diglyceride (1-18:1, 2-18:1) => CoA + triglyceride (1-18:1, 2-18:1, 3-18:0)  (lipid particle)
   Genes: DGA1

559. TAG lipase (1-18:1, 2-18:1, 3-18:0), lipid particle (arm)
   triglyceride (1-18:1, 2-18:1, 3-18:0) + H2O => pmet_r_3294  (lipid particle)
   Genes: LDH1 or TGL4 or TGL3 or TGL5

560. TAG lipase (1-18:1, 2-18:1, 3-18:0), lipid particle (No1)
   4.3862e-09 prot_C5DIF8 [cytoplasm] + pmet_r_3294 [lipid particle] => H+ [lipid particle] + stearate [lipid particle] + diglyceride (1-18:1, 2-18:1) [lipid particle]
   Genes: LDH1

561. diacylglycerol acyltransferase (1-18:1, 2-18:1, 3-18:1), lipid particle, EC 2.3.1.20, 2.3.1.22
   oleoyl-CoA + diglyceride (1-18:1, 2-18:1) => CoA + triglyceride (1-18:1, 2-18:1, 3-18:1)  (lipid particle)
   Genes: DGA1

562. TAG lipase (1-18:1, 2-18:1, 3-18:1), lipid particle (arm)
   triglyceride (1-18:1, 2-18:1, 3-18:1) + H2O => pmet_r_3295  (lipid particle)
   Genes: LDH1 or TGL4 or TGL3 or TGL5

563. TAG lipase (1-18:1, 2-18:1, 3-18:1), lipid particle (No1)
   4.3862e-09 prot_C5DIF8 [cytoplasm] + pmet_r_3295 [lipid particle] => H+ [lipid particle] + oleate [lipid particle] + diglyceride (1-18:1, 2-18:1) [lipid particle]
   Genes: LDH1

564. DAG lipase (1-18:1, 2-18:1), lipid particle, EC 3.1.1.3
   diglyceride (1-18:1, 2-18:1) + H2O => H+ + oleate + 1-monoglyceride (18:1)  (lipid particle)
   Genes: TGL3

565. TAG lipase (1-18:1, 2-18:1, 3-18:1), lipid particle (No2)
   4.3862e-09 prot_C5DJP9 [cytoplasm] + pmet_r_3295 [lipid particle] => H+ [lipid particle] + oleate [lipid particle] + diglyceride (1-18:1, 2-18:1) [lipid particle]
   Genes: TGL4

566. TAG lipase (1-18:1, 2-18:1, 3-18:1), lipid particle (No3)
   4.3862e-09 prot_C5DDA2 [cytoplasm] + pmet_r_3295 [lipid particle] => H+ [lipid particle] + oleate [lipid particle] + diglyceride (1-18:1, 2-18:1) [lipid particle]
   Genes: TGL3

567. TAG lipase (1-18:1, 2-18:1, 3-18:0), lipid particle (No2)
   4.3862e-09 prot_C5DJP9 [cytoplasm] + pmet_r_3294 [lipid particle] => H+ [lipid particle] + stearate [lipid particle] + diglyceride (1-18:1, 2-18:1) [lipid particle]
   Genes: TGL4

568. TAG lipase (1-18:1, 2-18:1, 3-18:0), lipid particle (No3)
   4.3862e-09 prot_C5DDA2 [cytoplasm] + pmet_r_3294 [lipid particle] => H+ [lipid particle] + stearate [lipid particle] + diglyceride (1-18:1, 2-18:1) [lipid particle]
   Genes: TGL3

569. TAG lipase (1-18:1, 2-18:1, 3-16:1), lipid particle (No2)
   4.3862e-09 prot_C5DJP9 [cytoplasm] + pmet_r_3293 [lipid particle] => H+ [lipid particle] + palmitoleate [lipid particle] + diglyceride (1-18:1, 2-18:1) [lipid particle]
   Genes: TGL4

570. TAG lipase (1-18:1, 2-18:1, 3-16:1), lipid particle (No3)
   4.3862e-09 prot_C5DDA2 [cytoplasm] + pmet_r_3293 [lipid particle] => H+ [lipid particle] + palmitoleate [lipid particle] + diglyceride (1-18:1, 2-18:1) [lipid particle]
   Genes: TGL3

571. TAG lipase (1-18:1, 2-18:1, 3-16:0), lipid particle (No2)
   4.3862e-09 prot_C5DJP9 [cytoplasm] + pmet_r_3292 [lipid particle] => H+ [lipid particle] + palmitate [lipid particle] + diglyceride (1-18:1, 2-18:1) [lipid particle]
   Genes: TGL4